A KEGG organism pathway
Organism: Metamycoplasma arthritidis (Prokaryotes > Bacteria > Mycoplasmatota > Metamycoplasma)
Genes are placed on KEGG's reference pathway by orthology. The organism may not use every step.

Genes:
  ung (MARTH_orf815): uracil-DNA glycosylase [K03648; EC 3.2.2.27]
  fpg (MARTH_orf656): formamidopyrimidine-DNA glycosylase, MutM [K10563; EC 3.2.2.23, 4.2.99.18]
  nfo (MARTH_orf342): endonuclease IV [K01151; EC 3.1.21.2]
  lig (MARTH_orf373): DNA ligase [K01972; EC 6.5.1.2]

Name of this pathway: Base excision repair - Metamycoplasma arthritidis
KEGG pathway mat03410
Class: Genetic Information Processing > Replication and repair
